Organism: Aspergillus carbonarius ITEM 5010. Proteins placed by automatic annotation (unreviewed entries).

Sub-pathway: xanthine from guanine
Step 1 of 1: guanine deaminase (EC 3.5.4.3). Genes: ASPCADRAFT_42233 (A0A1R3RXG1)
  guanine + H2O + H(+) = xanthine + NH4(+) [RHEA:14665]

Pathway: guanine degradation (purine metabolism) in Aspergillus carbonarius ITEM 5010.
